Pinene, camphor and geraniol degradation - Providencia lanzhouensis
KEGG pathway plaz00907
Organism: Providencia lanzhouensis (Prokaryotes > Bacteria > Enterobacteria > Providencia)
Genes are placed on KEGG's reference pathway by orthology. The organism may not use every step.
Class: Metabolism > Metabolism of terpenoids and polyketides

Reactions:
  7-Methyl-3-oxo-6-octenoyl-CoA => 5-Methylhex-4-enoyl-CoA. 7-Methyl-3-oxo-6-octenoyl-CoA + CoA <=> 5-Methylhex-4-enoyl-CoA + Acetyl-CoA (R08091, EC 2.3.1.16). Catalysed by acetyl-CoA acyltransferase: fadA (ACIH2S_02745), fadI (ACIH2S_12435).
  (2E)-5-Methylhexa-2,4-dienoyl-CoA => 3-Hydroxy-5-methylhex-4-enoyl-CoA. (2E)-5-Methylhexa-2,4-dienoyl-CoA + H2O <=> 3-Hydroxy-5-methylhex-4-enoyl-CoA (R08093, EC 4.2.1.17). Catalysed by enoyl-CoA hydratase: paaF (ACIH2S_00995); 3-hydroxyacyl-CoA dehydrogenase / enoyl-CoA hydratase / 3-hydroxybutyryl-CoA epimerase: fadJ (ACIH2S_12430); 3-hydroxyacyl-CoA dehydrogenase / enoyl-CoA hydratase / 3-hydroxybutyryl-CoA epimerase / enoyl-CoA isomerase: fadB (ACIH2S_02750).
  3-Hydroxy-5-methylhex-4-enoyl-CoA => 5-Methyl-3-oxo-4-hexenoyl-CoA. 3-Hydroxy-5-methylhex-4-enoyl-CoA + NAD+ <=> 5-Methyl-3-oxo-4-hexenoyl-CoA + NADH + H+ (R08094, EC 1.1.1.35). Catalysed by 3-hydroxyacyl-CoA dehydrogenase / enoyl-CoA hydratase / 3-hydroxybutyryl-CoA epimerase: fadJ; 3-hydroxyacyl-CoA dehydrogenase / enoyl-CoA hydratase / 3-hydroxybutyryl-CoA epimerase / enoyl-CoA isomerase: fadB.
  5-Methyl-3-oxo-4-hexenoyl-CoA => 3-Methylcrotonyl-CoA. 5-Methyl-3-oxo-4-hexenoyl-CoA + CoA <=> 3-Methylcrotonyl-CoA + Acetyl-CoA (R08095, EC 2.3.1.16). Catalysed by acetyl-CoA acyltransferase: fadA, fadI.
  cis-2-Methyl-5-isopropylhexa-2,5-dienoyl-CoA => 3-Hydroxy-2,6-dimethyl-5-methylene-heptanoyl-CoA. cis-2-Methyl-5-isopropylhexa-2,5-dienoyl-CoA + H2O <=> 3-Hydroxy-2,6-dimethyl-5-methylene-heptanoyl-CoA (R06411, EC 4.2.1.17). Catalysed by enoyl-CoA hydratase: paaF; 3-hydroxyacyl-CoA dehydrogenase / enoyl-CoA hydratase / 3-hydroxybutyryl-CoA epimerase: fadJ; 3-hydroxyacyl-CoA dehydrogenase / enoyl-CoA hydratase / 3-hydroxybutyryl-CoA epimerase / enoyl-CoA isomerase: fadB.
  trans-2-Methyl-5-isopropylhexa-2,5-dienoyl-CoA => 3-Hydroxy-2,6-dimethyl-5-methylene-heptanoyl-CoA. trans-2-Methyl-5-isopropylhexa-2,5-dienoyl-CoA + H2O <=> 3-Hydroxy-2,6-dimethyl-5-methylene-heptanoyl-CoA (R06412, EC 4.2.1.17). Catalysed by enoyl-CoA hydratase: paaF; 3-hydroxyacyl-CoA dehydrogenase / enoyl-CoA hydratase / 3-hydroxybutyryl-CoA epimerase: fadJ; 3-hydroxyacyl-CoA dehydrogenase / enoyl-CoA hydratase / 3-hydroxybutyryl-CoA epimerase / enoyl-CoA isomerase: fadB.
